Organism: Thermoclostridium caenicola. Proteins placed by automatic annotation (unreviewed entries).

Sub-pathway: (S)-tetrahydrodipicolinate from L-aspartate
Step 1 of 4: aspartate kinase (EC 2.7.2.4). Genes: SAMN05444373_101427 (A0A1M6EXF9)
  L-aspartate + ATP = 4-phospho-L-aspartate + ADP [RHEA:23776]
Step 3 of 4: 4-hydroxy-tetrahydrodipicolinate synthase (EC 4.3.3.7). Genes: dapA (SAMN05444373_102935, A0A1M6H5X6)
  L-aspartate 4-semialdehyde + pyruvate = (2S,4S)-4-hydroxy-2,3,4,5-tetrahydrodipicolinate + H2O + H(+) [RHEA:34171]
Step 4 of 4: 4-hydroxy-tetrahydrodipicolinate reductase (EC 1.17.1.8). Genes: dapB (SAMN05444373_102934, A0A1M6H5R5)
  (S)-2,3,4,5-tetrahydrodipicolinate + NADP(+) + H2O = (2S,4S)-4-hydroxy-2,3,4,5-tetrahydrodipicolinate + NADPH + H(+) [RHEA:35331]
  (S)-2,3,4,5-tetrahydrodipicolinate + NAD(+) + H2O = (2S,4S)-4-hydroxy-2,3,4,5-tetrahydrodipicolinate + NADH + H(+) [RHEA:35323]

Sub-pathway: DL-2,6-diaminopimelate from (S)-tetrahydrodipicolinate
Step 1 of 1: diaminopimelate dehydrogenase (EC 1.4.1.16). Genes: SAMN05444373_102129 (A0A1M6G556)
  meso-2,6-diaminopimelate + NADP(+) + H2O = (S)-2-amino-6-oxoheptanedioate + NH4(+) + NADPH + H(+) [RHEA:13561]

Sub-pathway: LL-2,6-diaminopimelate from (S)-tetrahydrodipicolinate (aminotransferase route)
Step 1 of 1: LL-diaminopimelate aminotransferase (EC 2.6.1.83). Genes: dapL (SAMN05444373_100385, A0A1M6BPY9)
  (2S,6S)-2,6-diaminopimelate + 2-oxoglutarate = (S)-2,3,4,5-tetrahydrodipicolinate + L-glutamate + H2O + H(+) [RHEA:23988]

Sub-pathway: DL-2,6-diaminopimelate from LL-2,6-diaminopimelate
Step 1 of 1: diaminopimelate epimerase (EC 5.1.1.7). Genes: dapF (SAMN05444373_100386, A0A1M6BQM6)
  (2S,6S)-2,6-diaminopimelate = meso-2,6-diaminopimelate [RHEA:15393]

Sub-pathway: L-lysine from DL-2,6-diaminopimelate
Step 1 of 1: diaminopimelate decarboxylase (EC 4.1.1.20). Genes: lysA (SAMN05444373_102926, A0A1M6H5A6)
  meso-2,6-diaminopimelate + H(+) = L-lysine + CO2 [RHEA:15101]

Pathway: L-lysine biosynthesis via DAP pathway (amino-acid biosynthesis) in Thermoclostridium caenicola.
